L-proline biosynthesis in Spirilliplanes yamanashiensis

Class: Amino-acid biosynthesis. Proteins placed by automatic annotation (unreviewed entries).

Sub-pathway: L-glutamate 5-semialdehyde from L-glutamate
Step 1 of 2: glutamate 5-kinase (EC 2.7.2.11). Genes: proB (Sya03_33990, A0A8J4DJC6)
  L-glutamate + ATP = L-glutamyl 5-phosphate + ADP [RHEA:14877]
Step 2 of 2: glutamate-5-semialdehyde dehydrogenase (EC 1.2.1.41). Genes: proA (Sya03_33980, A0A8J4DJP1)
  L-glutamate 5-semialdehyde + phosphate + NADP(+) = L-glutamyl 5-phosphate + NADPH + H(+) [RHEA:19541]

Sub-pathway: L-proline from L-glutamate 5-semialdehyde
Step 1 of 1: pyrroline-5-carboxylate reductase (EC 1.5.1.2). Genes: proC (Sya03_28050, A0A8J3Y7V1)
  L-proline + NAD(+) = (S)-1-pyrroline-5-carboxylate + NADH + 2 H(+) [RHEA:14105]
  L-proline + NADP(+) = (S)-1-pyrroline-5-carboxylate + NADPH + 2 H(+) [RHEA:14109]

Not placed at a step:
Other members. Genes: rocD (Sya03_04770, A0A8J4DHF7)
